NAD(+) biosynthesis in Micromonospora eburnea

Class: Cofactor biosynthesis. Proteins placed by automatic annotation (unreviewed entries).

Sub-pathway: iminoaspartate from L-aspartate (oxidase route)
Step 1 of 1: L-aspartate oxidase (EC 1.4.3.16). Genes: GA0070604_5983 (A0A1C6VM86)
  L-aspartate + O2 = iminosuccinate + H2O2 [RHEA:25876]

Sub-pathway: nicotinate D-ribonucleotide from nicotinate
Step 1 of 1: nicotinate phosphoribosyltransferase (EC 6.3.4.21). Genes: GA0070604_1114 (A0A1C6TVL0), GA0070604_3433 (A0A1C6UR67)
  5-phospho-alpha-D-ribose 1-diphosphate + nicotinate + ATP + H2O = nicotinate beta-D-ribonucleotide + ADP + phosphate + diphosphate [RHEA:36163]

Sub-pathway: quinolinate from L-kynurenine
Step 1 of 3: kynurenine 3-monooxygenase (EC 1.14.13.9). Genes: kmo (GA0070604_5124, A0A1C6VDH4)
  L-kynurenine + NADPH + O2 + H(+) = 3-hydroxy-L-kynurenine + NADP(+) + H2O [RHEA:20545]
Step 2 of 3: kynureninase (EC 3.7.1.3). Genes: kynU (GA0070604_5125, A0A1C6VCM9)
  L-kynurenine + H2O = anthranilate + L-alanine + H(+) [RHEA:16813]
  3-hydroxy-L-kynurenine + H2O = 3-hydroxyanthranilate + L-alanine + H(+) [RHEA:25143]
Step 3 of 3: 3-hydroxyanthranilate 3,4-dioxygenase (EC 1.13.11.6). Genes: nbaC (GA0070604_5117, A0A1C6VCJ9)
  3-hydroxyanthranilate + O2 = (2Z,4Z)-2-amino-3-carboxymuconate 6-semialdehyde [RHEA:17953]

Sub-pathway: quinolinate from iminoaspartate
Step 1 of 1: quinolinate synthase (EC 2.5.1.72). Genes: nadA (GA0070604_4698, A0A1C6V8P3)
  iminosuccinate + dihydroxyacetone phosphate = quinolinate + phosphate + 2 H2O + H(+) [RHEA:25888]

Sub-pathway: nicotinate D-ribonucleotide from quinolinate
Step 1 of 1: nicotinate-nucleotide diphosphorylase (carboxylating) (EC 2.4.2.19). Genes: GA0070604_5982 (A0A1C6VNF7)
  nicotinate beta-D-ribonucleotide + CO2 + diphosphate = quinolinate + 5-phospho-alpha-D-ribose 1-diphosphate + 2 H(+) [RHEA:12733]

Sub-pathway: deamido-NAD(+) from nicotinate D-ribonucleotide
Step 1 of 1: nicotinate-nucleotide adenylyltransferase (EC 2.7.7.18). Genes: nadD (GA0070604_5037, A0A1C6VBK0)
  nicotinate beta-D-ribonucleotide + ATP + H(+) = deamido-NAD(+) + diphosphate [RHEA:22860]

Sub-pathway: NAD(+) from deamido-NAD(+) (L-Gln route)
Step 1 of 1: NAD(+) synthase (glutamine-hydrolyzing) (EC 6.3.5.1). Genes: nadE (GA0070604_4763, A0A1C6V887)
  deamido-NAD(+) + L-glutamine + ATP + H2O = L-glutamate + AMP + diphosphate + NAD(+) + H(+) [RHEA:24384]

Sub-pathway: NAD(+) from deamido-NAD(+) (ammonia route)
Step 1 of 1: NAD(+) synthase (EC 6.3.1.5). Genes: nadE (GA0070604_4737, A0A1C6V7S9)
  deamido-NAD(+) + NH4(+) + ATP = AMP + diphosphate + NAD(+) + H(+) [RHEA:21188]
